Organism: Rattus norvegicus (translated from human by orthology)

Regulation collected from pathway and interaction resources:
Foxp3 regulates transcription of [this gene product] [HTRIdb; PMID 20554955]

Target: Mtif3
Identifier: A0A8I5ZWK9